L-threonine degradation via oxydo-reductase pathway in Paracoccus isoporae

Class: Amino-acid degradation. Proteins placed by automatic annotation (unreviewed entries).

Sub-pathway: glycine from L-threonine
Step 2 of 2: glycine C-acetyltransferase (EC 2.3.1.29). Genes: kbl (SAMN05421538_11086, A0A1G7FCA5)
  glycine + acetyl-CoA = (2S)-2-amino-3-oxobutanoate + CoA [RHEA:20736]
